Organism: Rhodotorula diobovata. Proteins placed by automatic annotation (unreviewed entries).

Sub-pathway: UMP from uridine
Step 1 of 1: uridine/cytidine kinase (EC 2.7.1.48). Genes: DMC30DRAFT_418668 (A0A5C5FPB2)
  uridine + ATP = UMP + ADP + H(+) [RHEA:16825]
  cytidine + ATP = CMP + ADP + H(+) [RHEA:24674]

Pathway: UMP biosynthesis via salvage pathway (pyrimidine metabolism) in Rhodotorula diobovata.
